Organism: Cnuella takakiae. Proteins placed by automatic annotation (unreviewed entries).

Sub-pathway: chorismate from D-erythrose 4-phosphate and phosphoenolpyruvate
Step 3 of 7: 3-dehydroquinate dehydratase (EC 4.2.1.10). Genes: aroQ (SAMN05444008_107127, A0A1M5B4L3)
  3-dehydroquinate = 3-dehydroshikimate + H2O [RHEA:21096]
Step 5 of 7: shikimate kinase (EC 2.7.1.71). Genes: aroK (SAMN05444008_11955, A0A1M5HH94)
  shikimate + ATP = 3-phosphoshikimate + ADP + H(+) [RHEA:13121]
Step 6 of 7: 3-phosphoshikimate 1-carboxyvinyltransferase (EC 2.5.1.19). Genes: aroA (SAMN05444008_102257, A0A1M4VGE2)
  3-phosphoshikimate + phosphoenolpyruvate = 5-O-(1-carboxyvinyl)-3-phosphoshikimate + phosphate [RHEA:21256]
Step 7 of 7: chorismate synthase (EC 4.2.3.5). Genes: aroC (SAMN05444008_102256, A0A1M4VGB5)
  5-O-(1-carboxyvinyl)-3-phosphoshikimate = chorismate + phosphate [RHEA:21020]

Pathway: chorismate biosynthesis (metabolic intermediate biosynthesis) in Cnuella takakiae.
